Heme biosynthesis in Pyrococcus abyssi GE5 Orsay

Genome GCF_000195935.2 (Euryarchaeota); 1 of 14 orthologous groups present.

- GlnS, Glutamyl-tRNA synthetase (COG0008; EC 6.1.1.17): PAB_RS02575 (WP_010867608.1, 571 aa)
  tRNA(Glu) + L-glutamate + ATP = L-glutamyl-tRNA(Glu) + AMP + diphosphate
Not found in this genome: HemA (COG0373), HemL (COG0001), HemB (COG0113), HemC (COG0181), HemD (COG1587), HemE (COG0407), HemF (COG0408), HemN (COG0635), FldA (COG0716), HemY (COG1232), HemJ (COG1981), HemH (COG0276), CysG2 (COG1648)
